Organism: Lupinus albus
Source: MapMan bin assignment (PLAZA 5.0)

Genes assigned to this bin (3):
- Lalb_Chr02g0152081
- Lalb_Chr21g0313501
- Lalb_Chr21g0313661

MapMan bin: Cell cycle organisation > cytokinesis > preprophase microtubule organization > microtubule-associated protein (MOR1)
Identifier: 13.4.1.1
Parent bin: Cell cycle organisation > cytokinesis > preprophase microtubule organization
